Pathway: Vancomycin resistance - Tenacibaculum vairaonense
KEGG pathway tvai01502
Organism: Tenacibaculum vairaonense (Prokaryotes > Bacteria > Bacteroidota > Tenacibaculum)
Genes are placed on KEGG's reference pathway by orthology. The organism may not use every step.
Only part of this genome's gene assignments is listed here.
Class: Human Diseases > Drug resistance: antimicrobial

Genes
  ddl (T19A02B_1316): D-alanine-D-alanine ligase [K01921; EC 6.3.2.4]
  murF (T19A02B_2342): UDP-N-acetylmuramoyl-tripeptide--D-alanyl-D-alanine ligase [K01929; EC 6.3.2.10]
  murG (T19A02B_2425): UDP-N-acetylglucosamine--N-acetylmuramyl-(pentapeptide) pyrophosphoryl-undecaprenol N-acetylglucosamine transferase [K02563; EC 2.4.1.227]
